L-valine biosynthesis in Fuscibacter oryzae

Class: Amino-acid biosynthesis. Proteins placed by automatic annotation (unreviewed entries).

Sub-pathway: L-valine from pyruvate
Step 1 of 4: acetolactate synthase (EC 2.2.1.6). Genes: JI744_04535 (A0A8J7MPX4), ilvN (JI744_04530, A0A8J7SR67)
  2 pyruvate + H(+) = (2S)-2-acetolactate + CO2 [RHEA:25249]
Step 2 of 4: ketol-acid reductoisomerase (NADP(+)) (EC 1.1.1.86); ketol-acid reductoisomerase [NAD(P)(+)] (EC 1.1.1.383). Genes: ilvC (JI744_11250, A0A8J7MPF6)
  (2R)-2,3-dihydroxy-3-methylbutanoate + NADP(+) = (2S)-2-acetolactate + NADPH + H(+) [RHEA:22068]
  (2R,3R)-2,3-dihydroxy-3-methylpentanoate + NADP(+) = (S)-2-ethyl-2-hydroxy-3-oxobutanoate + NADPH + H(+) [RHEA:13493]
Step 3 of 4: dihydroxy-acid dehydratase (EC 4.2.1.9). Genes: ilvD (JI744_12930, A0A8J7SUZ7)
  (2R)-2,3-dihydroxy-3-methylbutanoate = 3-methyl-2-oxobutanoate + H2O [RHEA:24809]
  (2R,3R)-2,3-dihydroxy-3-methylpentanoate = (S)-3-methyl-2-oxopentanoate + H2O [RHEA:27694]
Step 4 of 4: branched-chain-amino-acid transaminase (EC 2.6.1.42). Genes: ilvE (JI744_08685, A0A8J7SS92)
  L-isoleucine + 2-oxoglutarate = (S)-3-methyl-2-oxopentanoate + L-glutamate [RHEA:24801]
  L-leucine + 2-oxoglutarate = 4-methyl-2-oxopentanoate + L-glutamate [RHEA:18321]
  L-valine + 2-oxoglutarate = 3-methyl-2-oxobutanoate + L-glutamate [RHEA:24813]
